Pathway: Glutathione metabolism - Cutibacterium modestum
KEGG pathway prl00480
Organism: Cutibacterium modestum (Prokaryotes > Bacteria > Actinomycetota > Cutibacterium)
Genes are placed on KEGG's reference pathway by orthology. The organism may not use every step.
Class: Metabolism > Metabolism of other amino acids

Reactions
5-Oxoproline => L-Glutamate. ATP + 5-Oxoproline + 2 H2O <=> ADP + Orthophosphate + L-Glutamate (R00251, EC 3.5.2.9). Catalysed by 5-oxoprolinase (ATP-hydrolysing) subunit A: BCB70_05080.
Cys-Gly => Glycine + L-Cysteine. Cys-Gly + H2O <=> L-Cysteine + Glycine (R00899, EC 3.4.11.1, 3.4.11.2). Catalysed by leucyl aminopeptidase: BCB70_00050; aminopeptidase N: BCB70_08535, BCB70_10400.
R-S-Cysteinylglycine => S-Substituted L-cysteine + Glycine. R-S-Cysteinylglycine + H2O <=> S-Substituted L-cysteine + Glycine (R04951, EC 3.4.11.1, 3.4.11.2). Catalysed by leucyl aminopeptidase: BCB70_00050; aminopeptidase N: BCB70_08535, BCB70_10400.
NADP+ => NADPH. Isocitrate + NADP+ <=> 2-Oxoglutarate + CO2 + NADPH + H+ (R00267, EC 1.1.1.42). Catalysed by isocitrate dehydrogenase: BCB70_09685.
NADP+ => NADPH. 6-Phospho-D-gluconate + NADP+ <=> D-Ribulose 5-phosphate + CO2 + NADPH + H+ (R01528, EC 1.1.1.44). Catalysed by 6-phosphogluconate dehydrogenase: BCB70_10390.
NADP+ => NADPH. beta-D-Glucose 6-phosphate + NADP+ <=> D-Glucono-1,5-lactone 6-phosphate + NADPH + H+ (R02736, EC 1.1.1.363, 1.1.1.49). Catalysed by glucose-6-phosphate 1-dehydrogenase: BCB70_10600.
